RNA processing > RNA modification > tRNA methylation > TRM9-TRM112 tRNA uridine-methyltransferase complex > component TRM9
Punica granatum, MapMan bin assignment (PLAZA 5.0)

Identifier: 16.5.7.4.1
Parent bin: RNA processing > RNA modification > tRNA methylation > TRM9-TRM112 tRNA uridine-methyltransferase complex

Genes assigned to this bin (1):
- PGR042G1365
